Solute transport > primary active transport > V-type ATPase complex > peripheral V1 subcomplex > subunit G
Secale cereale, MapMan bin assignment (PLAZA 5.0)

Identifier: 24.1.1.2.7
Parent bin: Solute transport > primary active transport > V-type ATPase complex > peripheral V1 subcomplex

Genes assigned to this bin (1):
- GWHGASIY010626
